MapMan bin: Vesicle trafficking > post-Golgi trafficking > target membrane fusion > membrane fusion complexes > Qb-type SNARE components > GOS-group component
Species: Utricularia gibba
Database: MapMan bin assignment (PLAZA 5.0)
Identifier: 22.3.5.1.2.3
Parent bin: Vesicle trafficking > post-Golgi trafficking > target membrane fusion > membrane fusion complexes > Qb-type SNARE components

Genes assigned to this bin (3):
- unitig_32.g10889
- unitig_748.g8263
- unitig_8.g3386
